Organism: Phyllostachys edulis
Source: MosobambooCyc enzyme list, placed on PMN pathways by enzyme name (computationally predicted pathway/genome database)

Reactions in order:
1. UDP-α-D-glucose + a 1,4-β-D-glucan => a 1,4-β-D-glucan + UDP (EC 2.4.1.168)
   no enzyme is linked to this step in the database
2. a 1,4-β-D-glucan + UDP-α-D-xylose => a GXGG xylogulcan + UDP (EC 2.4.2.39)
   enzyme: xyloglucan 6-xylosyltransferase, encoded by PH02Gene00018, PH02Gene07800, PH02Gene20970, PH02Gene00744, PH02Gene20911, PH02Gene20912, PH02Gene20913, PH02Gene08495, PH02Gene16428, PH02Gene19007, PH02Gene29658, PH02Gene31187, PH02Gene09964, PH02Gene05716, PH02Gene10227, PH02Gene28257, PH02Gene13426, PH02Gene25933, PH02Gene25934, PH02Gene32181, PH02Gene42557, PH02Gene44177, PH02Gene09339, PH02Gene19256, PH02Gene19570, PH02Gene26677, PH02Gene37451, PH02Gene24627
3. a GXGG xylogulcan + 2 UDP-α-D-xylose => an XXXG xylogulcan + 2 UDP + 2 H+ (EC 2.4.2.39)
   enzyme: xyloglucan 6-xylosyltransferase, encoded by PH02Gene00018, PH02Gene07800, PH02Gene20970, PH02Gene00744, PH02Gene20911, PH02Gene20912, PH02Gene20913, PH02Gene08495, PH02Gene16428, PH02Gene19007, PH02Gene29658, PH02Gene31187, PH02Gene09964, PH02Gene05716, PH02Gene10227, PH02Gene28257, PH02Gene13426, PH02Gene25933, PH02Gene25934, PH02Gene32181, PH02Gene42557, PH02Gene44177, PH02Gene09339, PH02Gene19256, PH02Gene19570, PH02Gene26677, PH02Gene37451, PH02Gene24627
4. UDP-α-D-galactose + an XXXG xylogulcan => an XXLG xylogulcan + UDP
   enzyme: xyloglucan galactosyltransferase, encoded by PH02Gene00187, PH02Gene03630, PH02Gene03633, PH02Gene03634, PH02Gene40304, PH02Gene35135, PH02Gene06734, PH02Gene11034, PH02Gene11035, PH02Gene11036, PH02Gene32712, PH02Gene40047, PH02Gene01634, PH02Gene49250, PH02Gene02949, PH02Gene18270, PH02Gene18271, PH02Gene18272, PH02Gene01928, PH02Gene01929, PH02Gene23324, PH02Gene23330, PH02Gene44803, PH02Gene00587, PH02Gene00588, PH02Gene34329, PH02Gene42641, PH02Gene43666
5. UDP-α-D-galactose + an XXLG xylogulcan => an XLLG xylogulcan + UDP
   no enzyme is linked to this step in the database
6. GDP-β-L-fucose + an XLLG xylogulcan => an XLFG xylogulcan + GDP + H+ (EC 2.4.1)
   no enzyme is linked to this step in the database

Genes (56): PH02Gene00018, PH02Gene07800, PH02Gene20970, PH02Gene00744, PH02Gene20911, PH02Gene20912, PH02Gene20913, PH02Gene08495, PH02Gene16428, PH02Gene19007, PH02Gene29658, PH02Gene31187, PH02Gene09964, PH02Gene05716, PH02Gene10227, PH02Gene28257, PH02Gene13426, PH02Gene25933, PH02Gene25934, PH02Gene32181, PH02Gene42557, PH02Gene44177, PH02Gene09339, PH02Gene19256, PH02Gene19570, PH02Gene26677, PH02Gene37451, PH02Gene24627, PH02Gene00187, PH02Gene03630, PH02Gene03633, PH02Gene03634, PH02Gene40304, PH02Gene35135, PH02Gene06734, PH02Gene11034, PH02Gene11035, PH02Gene11036, PH02Gene32712, PH02Gene40047, PH02Gene01634, PH02Gene49250, PH02Gene02949, PH02Gene18270, PH02Gene18271, PH02Gene18272, PH02Gene01928, PH02Gene01929, PH02Gene23324, PH02Gene23330, PH02Gene44803, PH02Gene00587, PH02Gene00588, PH02Gene34329, PH02Gene42641, PH02Gene43666

Pathway name: xyloglucan biosynthesis

Identifier: PWY-5936
Pathway class: Polysaccharide Biosynthesis
Evidence in the reference record: experimental
References: PMID 17011813, 12837954, 12032363

Summary (from the reference record of this pathway):
General Background Xyloglucan is the major component of the hemicellulose in cell walls of dicotyledon type I and non-graminaceous monocotyledons plants. It also exists in some seeds of trees growing in the tropical zone. Xyloglucan interacts with cellulose microfibrils via hydrogen bonds to form a structural network that is assumed to play a key role in cell wall integrity. Cross-linking between the xyloglucan chains is a major factor in the stability of the resulting three-dimensional matrix. Xyloglucan has a backbone of β-1,4-linked glucose residues, most of which are substituted in C-6 by α-D-xylosyl residues [PMID 8252539]. Some of the xylosyl residues are further substituted by (1,2)-β-D-galactosyl residues, and some of the galactosyl residues are capped by (1,2)-α-L-fucose [PMID 12837954, 17011813]. A common terminology uses G for basic non-substituted glucosyl units within a xylosylglycan, X for glucose residues substituted by α-D-xylose, L for glucose residues substituted by α-D-xylose and β-D-galactose, and F for glucose residues substituted by α-D-xylose, β-D-galactose and α-L-fucose. Fucosyl residues are typically absent from seed xyloglucans but present on the xyloglucans in the vegatative portions of the same plant. Most xylosylglucans consist of repeating heptasaccharide XXXG units. The average molecular weight of xyloglucan is more than 50 000. About This Pathway The biosynthesis of xyloglucan is still not well understood. It is well established that xyloglucan is assembled within Golgi stacks and transported in Golgi-derived vesicles to the cell wall. The glucan synthase that is involved in xyloglucan synthesis is likely encoded by AT3G28180 gene, characterized from Nasturtium and Arabidopsis [PMID 17488821]. Three xyloglucan 6-xylosyltransferase enzymes that catalyze the transfer of xylose from UDP-α-D-xylose onto β(1,4)-linked glucan chains have been reported from Arabidopsis thaliana [PMID 12032363, 16982611, 18557833]. Two of the enzymes (AT3G62720 and AT4G02500) were shown to preferentially add one xylose to unsubstituted glucans at the second position from the non-reducing end. When using cellohexaose (GGGGGG), the preferred substrate, the enzymes produced mostly GGXGGG, with GGXXGG also formed after long incubations with a high substrate ratio [PMID 16982611]. While the activity of the third enzyme, AT1G74380, has not been well characterized, it has been shown that a mutant lacking it shows a reduced xyloglucan content [PMID 18557833]. A xyloglucan galactosyltransferase (AT2G20370) that attaches an α-L-D-galactose residue specifically to the third xylose residue within the XXXG core structure has been reported from Arabidopsis [PMID 12837954]. Other galactosyltransferases may be necessary for galactosylation of other opsitions [PMID 15020758]. Finally, the Arabidopsis xyloglucan α-1,2-fucosyltransferase (AT2G03220) that attaches an α-L-fucose residue to the third xylose residue within the XXXG core structure has been identified and characterized [PMID 11854459].
